Organism: Sistotremastrum suecicum HHB10207 ss-3. Proteins placed by automatic annotation (unreviewed entries).

Other members. Genes: SISSUDRAFT_993334 (A0A165YEW1), SISSUDRAFT_1052131 (A0A166A4C1), SISSUDRAFT_1071927 (A0A166A802), SISSUDRAFT_1129986 (A0A166C2I8), SISSUDRAFT_1022834 (A0A166CHY7), SISSUDRAFT_1045299 (A0A166EI96), SISSUDRAFT_1042680 (A0A166GE74), SISSUDRAFT_1000006 (A0A166GPJ2), SISSUDRAFT_1057719 (A0A166I1Y7), SISSUDRAFT_1112164 (A0A166I5B0), SISSUDRAFT_978211 (A0A166IBV8), SISSUDRAFT_1040148 (A0A166IEA5), SISSUDRAFT_1039303 (A0A166ISU3), SISSUDRAFT_1056717 (A0A166J4B8)

Pathway: glycosylphosphatidylinositol-anchor biosynthesis (glycolipid biosynthesis) in Sistotremastrum suecicum HHB10207 ss-3.
